# Chloroalkane and chloroalkene degradation - Hymenobacter jejuensis
KEGG pathway hyj00625
Organism: Hymenobacter jejuensis (Prokaryotes > Bacteria > Bacteroidota > Hymenobacter)
The steps and any description are KEGG's general ones. This genome's genes are matched to them by orthology.
Class: Metabolism > Xenobiotics biodegradation and metabolism

[Reactions]
* Chloroacetaldehyde => Chloroacetic acid. Chloroacetaldehyde + NAD+ + H2O <=> Chloroacetic acid + NADH + H+ (R05286, EC 1.2.1.3). Catalysed by aldehyde dehydrogenase (NAD+): FHG12_10370.
* Chloroacetic acid => Glycolate. Chloroacetic acid + H2O <=> Glycolate + Hydrochloric acid (R05287, EC 3.8.1.2). Catalysed by 2-haloacid dehalogenase: FHG12_10830.
* trans-3-Chloroallyl aldehyde => trans-3-Chloroacrylic acid. trans-3-Chloroallyl aldehyde + H2O <=> trans-3-Chloroacrylic acid + 2 H+ (R05237, EC 1.2.1.3). Catalysed by aldehyde dehydrogenase (NAD+): FHG12_10370.
* cis-3-Chloroallyl aldehyde => cis-3-Chloroacrylic acid. cis-3-Chloroallyl aldehyde + H2O <=> cis-3-Chloroacrylic acid + 2 H+ (R05238, EC 1.2.1.3). Catalysed by aldehyde dehydrogenase (NAD+): FHG12_10370.
